Organism: Snodgrassella communis. Proteins placed by automatic annotation (unreviewed entries).

Sub-pathway: (R)-pantoate from 3-methyl-2-oxobutanoate
Step 1 of 2: 3-methyl-2-oxobutanoate hydroxymethyltransferase (EC 2.1.2.11). Genes: panB (SALWKB29_0521, A0A836MSJ0)
  (6R)-5,10-methylene-5,6,7,8-tetrahydrofolate + 3-methyl-2-oxobutanoate + H2O = 2-dehydropantoate + (6S)-5,6,7,8-tetrahydrofolate [RHEA:11824]

Sub-pathway: (R)-pantothenate from (R)-pantoate and beta-alanine
Step 1 of 1: pantoate--beta-alanine ligase (AMP-forming) (EC 6.3.2.1). Genes: panC (SALWKB29_1223, A0A066TAN0)
  (R)-pantoate + beta-alanine + ATP = (R)-pantothenate + AMP + diphosphate + H(+) [RHEA:10912]

Pathway: (R)-pantothenate biosynthesis (cofactor biosynthesis) in Snodgrassella communis.
